MapMan bin: Coenzyme metabolism > iron-sulfur cluster assembly machinery > plastidial SUF system > transfer phase
Species: Actinidia chinensis
Database: MapMan bin assignment (PLAZA 5.0)
Identifier: 7.11.1.2
Parent bin: Coenzyme metabolism > iron-sulfur cluster assembly machinery > plastidial SUF system
Child terms with annotated genes: Coenzyme metabolism > iron-sulfur cluster assembly machinery > plastidial SUF system > transfer phase > scaffold protein (SUF-A) (1); Coenzyme metabolism > iron-sulfur cluster assembly machinery > plastidial SUF system > transfer phase > scaffold protein (NFU1/2/3) (4); Coenzyme metabolism > iron-sulfur cluster assembly machinery > plastidial SUF system > transfer phase > scaffold protein (HCF101) (1); Coenzyme metabolism > iron-sulfur cluster assembly machinery > plastidial SUF system > transfer phase > assembly factor (IBA57) (2); Coenzyme metabolism > iron-sulfur cluster assembly machinery > plastidial SUF system > transfer phase > redox-dependent regulator (BolA4) (2); Coenzyme metabolism > iron-sulfur cluster assembly machinery > plastidial SUF system > transfer phase > redox-dependent regulator (BolA2) (2)

Coenzyme metabolism > iron-sulfur cluster assembly machinery > plastidial SUF system > transfer phase > scaffold protein (SUF-A) (1):
- Actinidia12213

Coenzyme metabolism > iron-sulfur cluster assembly machinery > plastidial SUF system > transfer phase > scaffold protein (NFU1/2/3) (4):
- Actinidia02507
- Actinidia06471
- Actinidia25865
- Actinidia26164

Coenzyme metabolism > iron-sulfur cluster assembly machinery > plastidial SUF system > transfer phase > scaffold protein (HCF101) (1):
Actinidia07419

Coenzyme metabolism > iron-sulfur cluster assembly machinery > plastidial SUF system > transfer phase > assembly factor (IBA57) (2):
- Actinidia30531
- Actinidia39033

Coenzyme metabolism > iron-sulfur cluster assembly machinery > plastidial SUF system > transfer phase > redox-dependent regulator (BolA4) (2):
Actinidia24631, Actinidia08786

Coenzyme metabolism > iron-sulfur cluster assembly machinery > plastidial SUF system > transfer phase > redox-dependent regulator (BolA2) (2):
- Actinidia17615
- Actinidia26282
